Hydrogen sulfide biosynthesis in Simplicispira metamorpha

Class: Sulfur metabolism. Proteins placed by automatic annotation (unreviewed entries).

Sub-pathway: sulfite from sulfate
Step 2 of 3: adenylyl-sulfate kinase (EC 2.7.1.25). Genes: EV674_15310 (A0A4R2MTV0)
  adenosine 5'-phosphosulfate + ATP = 3'-phosphoadenylyl sulfate + ADP + H(+) [RHEA:24152]
